Organism: Actinobaculum massiliense ACS-171-V-Col2. Proteins placed by automatic annotation (unreviewed entries).

Sub-pathway: UDP-alpha-D-glucuronate from UDP-alpha-D-glucose
Step 1 of 1: UDP-glucose 6-dehydrogenase (EC 1.1.1.22). Genes: HMPREF9233_01201 (K9EEF7)
  UDP-alpha-D-glucose + 2 NAD(+) + H2O = UDP-alpha-D-glucuronate + 2 NADH + 3 H(+) [RHEA:23596]

Pathway: UDP-alpha-D-glucuronate biosynthesis (nucleotide-sugar biosynthesis) in Actinobaculum massiliense ACS-171-V-Col2.
